Glycogen biosynthesis in Deinococcus puniceus

Class: Glycan biosynthesis. Proteins placed by automatic annotation (unreviewed entries).

Member: glucose-1-phosphate adenylyltransferase (EC 2.7.7.27). Genes: glgC (SU48_06465, A0A172TCR8)
  alpha-D-glucose 1-phosphate + ATP + H(+) = ADP-alpha-D-glucose + diphosphate [RHEA:12120]
Member: starch synthase (EC 2.4.1.21). Genes: glgA (SU48_12890, A0A172TBU9)
  [(1->4)-alpha-D-glucosyl](n) + ADP-alpha-D-glucose = [(1->4)-alpha-D-glucosyl](n+1) + ADP + H(+) [RHEA:18189]
Other members. Genes: glgB (SU48_03430, A0A172T7R3)
